EMBL GEMs Methylocella silvestris BL2: Lipids
Organism: Methylocella silvestris BL2
4 reactions and 3 genes.
The model file names no subsystems; reactions are grouped by the subsystem or pathway that their identifiers have in BiGG, VMH, KEGG or MetaCyc, so a group may be only a fragment of its pathway.

reaction | equation | compartment | EC | gene rule | PMID
Acetyl CoA C acyltransferase  decanoyl CoA | Acetyl-CoA + Decanoyl CoA ⇌ 3-Oxododecanoyl-CoA + CoA | cytosol | 2.3.1.16 | WP_012590759.1 | -
Acyl CoA dehydrogenase  2 methylbutnoyl CoA | O2 + 2 2-Methylbutanoyl-CoA → 2 H2O + 2 Trans-2-Methylbut-2-enoyl-CoA | cytosol | 1.3.99.2 | WP_012591661.1 | -
Acyl CoA dehydrogenase  decanoyl CoA | NAD+ + Decanoyl CoA ⇌ Trans-Dec-2-enoyl-CoA + H+ + NADH | cytosol | 1.1.1, 1.3.99.3 | - | -
3 hydroxyacyl CoA dehydrogenase | NAD+ + 3-Hydroxy-2-methylpropanoate → H+ + NADH + S Methylmalonate semialdehyde | cytosol | - | WP_012590758.1 | -